MapMan bin: Cell cycle organisation > mitosis and meiosis > meiotic recombination > meiotic double strand break processing > MRE11-RAD50-NBS1 (MRN) complex > component RAD50
Species: Lotus japonicus
Database: MapMan bin assignment (PLAZA 5.0)
Identifier: 13.3.5.3.1.2
Parent bin: Cell cycle organisation > mitosis and meiosis > meiotic recombination > meiotic double strand break processing > MRE11-RAD50-NBS1 (MRN) complex

Genes assigned to this bin (1):
- Lj6g0005100
